Protoheme biosynthesis in Pseudarthrobacter phenanthrenivorans Sphe3

Class: Porphyrin-containing compound metabolism. Proteins placed by automatic annotation (unreviewed entries).

Member: coproporphyrinogen III oxidase (coproporphyrin-forming) (EC 1.3.3.15). Genes: Asphe3_26330 (F0M891)
  coproporphyrinogen III + 3 O2 = coproporphyrin III + 3 H2O2 [RHEA:43436]
Member: coproporphyrin ferrochelatase (EC 4.99.1.9). Genes: cpfC (Asphe3_26300, F0M888)
  Fe-coproporphyrin III + 2 H(+) = coproporphyrin III + Fe(2+) [RHEA:49572]
